D-gluconate degradation in Tachuris rubrigastra

Class: Carbohydrate acid metabolism. Proteins placed by automatic annotation (unreviewed entries).

Member: gluconokinase (EC 2.7.1.12). Genes: Idnk (TACRUB_R01509, A0A7K4WW48)
  D-gluconate + ATP = 6-phospho-D-gluconate + ADP + H(+) [RHEA:19433]
